Cell cycle organisation > mitosis and meiosis > meiotic recombination > meiotic crossover > class I interference-sensitive crossover pathway > pachytene checkpoint protein (PCH2/CRC1)
Cenchrus purpureus, MapMan bin assignment (PLAZA 5.0)

Identifier: 13.3.5.5.1.7
Parent bin: Cell cycle organisation > mitosis and meiosis > meiotic recombination > meiotic crossover > class I interference-sensitive crossover pathway

Genes assigned to this bin (2):
- GWHGAORA022581
- GWHGAORA062044
